Propanoate degradation in Ramlibacter rhizophilus

Class: Organic acid metabolism. Proteins placed by automatic annotation (unreviewed entries).

Member: aconitate hydratase (EC 4.2.1.3); 2-methylisocitrate dehydratase (EC 4.2.1.99). Genes: acnB (EZ242_20805, A0A4Z0BF23)
  citrate = D-threo-isocitrate [RHEA:10336]
  (2S,3R)-3-hydroxybutane-1,2,3-tricarboxylate = 2-methyl-cis-aconitate + H2O [RHEA:17941]
